One subsystem of AGORA2 Bacteroides uniformis ERR1022271, a genome-scale metabolic model of Bacteroides uniformis ERR1022271, version 2.01: 9 reactions and 7 genes.

1. anthranilate synthase, EC 4.1.3.27
   chorismate + L-glutamine -> anthranilate + L-glutamate + H+ + Pyruvate  (cytosol)
   Genes: ERR1022271.contigs.RAST.CDS.4184 and ERR1022271.contigs.RAST.CDS.4183
   MetaNetX MNXR32743

2. anthranilate phosphoribosyltransferase, EC 2.4.2.18
   anthranilate + 5-Phospho-alpha-D-ribose 1-diphosphate -> Diphosphate + N-(5-Phospho-D-ribosyl)anthranilate  (cytosol)
   Genes: ERR1022271.contigs.RAST.CDS.4182
   MetaNetX MNXR68365

3. phosphoribosylanthranilate isomerase, EC 5.3.1.24
   N-(5-Phospho-D-ribosyl)anthranilate <-> 1-(2-Carboxyphenylamino)-1-deoxy-D-ribulose 5-phosphate  (cytosol)
   Genes: ERR1022271.contigs.RAST.CDS.4180
   MetaNetX MNXR4422

4. indole-3-glycerol-phosphate synthase, EC 4.1.1.48
   1-(2-Carboxyphenylamino)-1-deoxy-D-ribulose 5-phosphate + H+ -> C-(3-Indolyl)-glycerol 3-phosphate + CO2 + H2O  (cytosol)
   Genes: ERR1022271.contigs.RAST.CDS.4181
   MetaNetX MNXR3091

5. tryptophan synthase (indoleglycerol phosphate), EC 4.2.1.20
   C-(3-Indolyl)-glycerol 3-phosphate + L-serine -> Glyceraldehyde 3-phosphate + H2O + L-tryptophan  (cytosol)
   Genes: ERR1022271.contigs.RAST.CDS.4185 and ERR1022271.contigs.RAST.CDS.4179
   MetaNetX MNXR7565

6. (1S,2R)-1-C-(indol-3-yl)glycerol 3-phosphate, EC 4.2.1.20
   C-(3-Indolyl)-glycerol 3-phosphate <-> Glyceraldehyde 3-phosphate + Indole  (cytosol)
   Genes: ERR1022271.contigs.RAST.CDS.4179 and ERR1022271.contigs.RAST.CDS.4185
   MetaNetX MNXR9546

7. Tryptophanase (L-tryptophan), EC 4.1.99.1
   H2O + L-tryptophan <-> Indole + Ammonium + Pyruvate  (cytosol)
   MetaNetX MNXR84349

8. tryptophan synthase (indole), EC 4.2.1.122, 4.2.1.20
   Indole + L-serine -> H2O + L-tryptophan  (cytosol)
   Genes: ERR1022271.contigs.RAST.CDS.4179 and ERR1022271.contigs.RAST.CDS.4185

9. anthranilate synthase 2, EC 4.1.3.27
   chorismate + Ammonium -> anthranilate + H2O + H+ + Pyruvate  (cytosol)
   Genes: ERR1022271.contigs.RAST.CDS.4183 and ERR1022271.contigs.RAST.CDS.4184
   MetaNetX MNXR81688

Subsystem: Tryptophan metabolism